L-tryptophan degradation via pyruvate pathway in Defluviitoga tunisiensis

Class: Amino-acid degradation. Proteins placed by automatic annotation (unreviewed entries).

Sub-pathway: indole and pyruvate from L-tryptophan
Step 1 of 1: tryptophanase (EC 4.1.99.1). Genes: tnaA (DTL3_1682, A0A0C7P3S6)
  L-tryptophan + H2O = indole + pyruvate + NH4(+) [RHEA:19553]
